Organism: Pelotomaculum thermopropionicum SI. Proteins placed by automatic annotation (unreviewed entries).

Member: 6-carboxytetrahydropterin synthase (EC 4.1.2.50). Genes: PTH_1403 (A5D2E2)
  7,8-dihydroneopterin 3'-triphosphate + H2O = 6-carboxy-5,6,7,8-tetrahydropterin + triphosphate + acetaldehyde + 2 H(+) [RHEA:27966]
Member: 7-carboxy-7-deazaguanine synthase (EC 4.3.99.3). Genes: NrdG (PTH_1400, A5D2D9)
  6-carboxy-5,6,7,8-tetrahydropterin + H(+) = 7-carboxy-7-carbaguanine + NH4(+) [RHEA:27974]

Pathway: 7-cyano-7-deazaguanine biosynthesis (purine metabolism) in Pelotomaculum thermopropionicum SI.
